# Nicotinate and nicotinamide metabolism - Sideroxyarcus emersonii
KEGG pathway seme00760
Organism: Sideroxyarcus emersonii (Prokaryotes > Bacteria > Betaproteobacteria > Sideroxyarcus)
Derived from the reference map by orthology, which does not show that the pathway is active here.
Class: Metabolism > Metabolism of cofactors and vitamins

[NAD biosynthesis, aspartate => quinolinate => NAD (module M00115, complete in this genome)]
1. L-Aspartate => Iminoaspartate. L-Aspartate + Oxygen <=> Iminoaspartate + Hydrogen peroxide (R00481, EC 1.4.3.16). Catalysed by L-aspartate oxidase: MIZ01_1705.
2. Iminoaspartate => Quinolinate. Quinolinate + 2 H2O + Orthophosphate <=> Iminoaspartate + Glycerone phosphate (R04292, EC 2.5.1.72). Catalysed by quinolinate synthase: MIZ01_0918.
3. Quinolinate => Nicotinate D-ribonucleotide. Nicotinate D-ribonucleotide + Diphosphate + CO2 <=> Quinolinate + 5-Phospho-alpha-D-ribose 1-diphosphate (R03348, EC 2.4.2.19). Catalysed by nicotinate-nucleotide pyrophosphorylase (carboxylating): MIZ01_1941.
4. Nicotinate D-ribonucleotide <=> Deamino-NAD+. ATP + Nicotinate D-ribonucleotide <=> Diphosphate + Deamino-NAD+ (R03005, EC 2.7.7.18). Catalysed by nicotinate-nucleotide adenylyltransferase: MIZ01_2519.
5. Deamino-NAD+ => NAD+. ATP + Deamino-NAD+ + L-Glutamine + H2O <=> AMP + Diphosphate + NAD+ + L-Glutamate (R00257, EC 6.3.5.1). Catalysed by NAD+ synthase (glutamine-hydrolysing): MIZ01_1446.

[Further reactions]
- Nicotinate D-ribonucleotide => Nicotinate D-ribonucleoside. Nicotinate D-ribonucleotide + H2O <=> Nicotinate D-ribonucleoside + Orthophosphate (R03346, EC 3.1.3.5). Catalysed by 5'/3'-nucleotidase: MIZ01_0230.
- Deamino-NAD+ => Nicotinate D-ribonucleotide. Deamino-NAD+ + H2O <=> AMP + Nicotinate D-ribonucleotide (R03004, EC 3.6.1.22). Catalysed by NAD+ diphosphatase: MIZ01_1314.
- NAD+ => Nicotinamide D-ribonucleotide. NAD+ + H2O <=> AMP + Nicotinamide D-ribonucleotide (R00103, EC 3.6.1.22). Catalysed by NAD+ diphosphatase: MIZ01_1314.
- Nicotinamide D-ribonucleotide <=> NAD+. ATP + Nicotinamide D-ribonucleotide <=> Diphosphate + NAD+ (R00137, EC 2.7.7.18). Catalysed by nicotinate-nucleotide adenylyltransferase: MIZ01_2519.
- NAD+ => NADP+. ATP + NAD+ <=> ADP + NADP+ (R00104, EC 2.7.1.23). Catalysed by NAD+ kinase: MIZ01_0979.
- NAD+ <=> NADP+. NADPH + NAD+ <=> NADP+ + NADH (R00112, EC 1.6.1.1). Catalysed by NAD(P) transhydrogenase: MIZ01_2280.
- NAD+ <=> NADP+. NADPH + NAD+ + H+ <=> NADP+ + NADH + H+ (R13176, EC 7.1.1.1). Catalysed by proton-translocating NAD(P)+ transhydrogenase subunit alpha: MIZ01_1180, MIZ01_1181; proton-translocating NAD(P)+ transhydrogenase subunit beta: MIZ01_1182.
- Nicotinamide D-ribonucleotide => Nicotinate D-ribonucleotide. Nicotinamide D-ribonucleotide + H2O <=> Nicotinate D-ribonucleotide + Ammonia (R02322, EC 3.5.1.42). Catalysed by nicotinamide-nucleotide amidase: MIZ01_1860.
- Nicotinamide D-ribonucleotide => Nicotinamide-beta-riboside. Nicotinamide D-ribonucleotide + H2O <=> Nicotinamide-beta-riboside + Orthophosphate (R02323, EC 3.1.3.5). Catalysed by 5'/3'-nucleotidase: MIZ01_0230.

[Compounds on the reference map, across all species]
NAD+; NADP+; Pyruvate; Succinate; L-Aspartate; Glycerone phosphate; Fumarate; Nicotinamide; Propanoate; Succinate semialdehyde; Nicotinate; 4-Aminobutanoate; Nicotinamide D-ribonucleotide; Nicotine; Deamino-NAD+; 2,3-Dimethylmaleate; 6-Hydroxynicotinate; (S)-6-Hydroxynicotine; 2,5-Dihydroxypyridine; Nicotinate D-ribonucleotide; 6-Hydroxypseudooxynicotine; Maleic acid; Maleamate; Methylitaconate; 1-Methylnicotinamide; 2-Methyleneglutarate; (R)-6-Hydroxynicotine; 2,6-Dihydroxypyridine; Nicotinamide-beta-riboside; 2,3,6-Trihydroxypyridine; (2R,3S)-2,3-Dimethylmalate; Quinolinate; 6-Oxo-1,4,5,6-tetrahydronicotinate; Nicotinurate; Iminoaspartate; Nicotinate D-ribonucleoside; N1-Methyl-2-pyridone-5-carboxamide; N1-Methyl-4-pyridone-5-carboxamide; 1-Methylpyrrolinium; 2,6-Dihydroxynicotinate; 2,6-Dihydroxypseudooxynicotine; 4-Methylaminobutyrate; 2,6-Dihydroxy-N-methylmyosmine; Blue pigment; 2-Formylglutarate; (R)-Nicotine; (S)-2-(Hydroxymethyl)glutarate; N-Formylmaleamic acid; 4-Oxo-1-(3-pyridyl)-1-butanone; 3-Succinoylpyridine; 6-Hydroxy-3-succinoylpyridine; Pseudooxynicotine; 3,3'-Bipyridine-2,2',5,5',6,6'-hexol; 5-(N-Methyl-4,5-dihydro-1H-pyrrol-2-yl)pyridin-2-ol; N-Methylmyosmine

[Modules complete in this genome]
- NAD biosynthesis, aspartate => quinolinate => NAD (M00115)

[Related pathways]
- Citrate cycle (TCA cycle); Alanine, aspartate and glutamate metabolism; Tryptophan metabolism; Pyruvate metabolism; C5-Branched dibasic acid metabolism
